flavonoid biosynthesis (in equisetum)

Organism: Fragaria vesca subsp. Vesca
Source: Fvesca_vescaCyc enzyme list, placed on PMN pathways by enzyme name (computationally predicted pathway/genome database)

Steps:
1. 3 H+ + (E)-4-coumaroyl-CoA + 3 malonyl-CoA => naringenin chalcone + 3 CO2 + 4 coenzyme A (EC 2.3.1.74; NARINGENIN-CHALCONE-SYNTHASE-RXN)
   enzyme: naringenin-chalcone synthase, encoded by FvH4_7g01160, FvH4_1g14360
2. naringenin chalcone => (2S)-naringenin (EC 5.5.1.6; APIGNAR-RXN)
   enzyme: Chalcone isomerase, encoded by FvH4_2g23480, FvH4_2g30870, FvH4_7g20870, FvH4_3g17350, FvH4_7g25890
3. (2S)-naringenin + dioxygen + NADPH => (2S)-eriodictyol + NADP+ + H2O (EC 1.14.14.82; RXN-7652)
   enzyme: flavonoid 3'-monooxygenase, encoded by FvH4_7g17300, FvH4_4g23820, FvH4_4g29810, FvH4_5g10880, FvH4_5g14010, FvH4_1g08780, FvH4_1g08790, FvH4_6g34910, FvH4_6g34950
4. (2S)-eriodictyol + dioxygen + 2-oxoglutarate => (+)-taxifolin + CO2 + succinate (EC 1.14.11.9; RXN-7775)
   no enzyme is linked to this step in the database
5. (+)-taxifolin + 2-oxoglutarate + dioxygen => quercetin + succinate + CO2 + H2O (EC 1.14.20.6; RXN-527)
   enzyme: Flavonol synthase, encoded by FvH4_2g15312, FvH4_2g26440, FvH4_2g26480, FvH4_7g00610, FvH4_5g33280
6. H+ + (2S)-eriodictyol + NADPH + dioxygen => (2S)-dihydrotricetin + NADP+ + H2O (EC 1.14.13.88; RXN-7921)
   no enzyme is linked to this step in the database
   follows step 3
7. (2S)-eriodictyol + 2-oxoglutarate + dioxygen => luteolin + succinate + CO2 + H2O (EC 1.14.11.22; RXN-7687)
   no enzyme is linked to this step in the database
   follows step 3
8. (2S)-naringenin + 2-oxoglutarate + dioxygen => (+)-dihydrokaempferol + succinate + CO2 (EC 1.14.11.9; NARINGENIN-3-DIOXYGENASE-RXN)
   no enzyme is linked to this step in the database
   follows step 2
9. (+)-dihydrokaempferol + 2-oxoglutarate + dioxygen => kaempferol + succinate + CO2 + H2O + H+ (EC 1.14.11.23; RXN1F-93)
   enzyme: Flavonol synthase, encoded by FvH4_2g15312, FvH4_2g26440, FvH4_2g26480, FvH4_7g00610, FvH4_5g33280
10. (2S)-naringenin + 2-oxoglutarate + dioxygen => apigenin + succinate + CO2 + H2O + H+ (EC 1.14.11.22; RXN-7686)
   no enzyme is linked to this step in the database
   follows step 2

Genes (21): FvH4_7g01160, FvH4_1g14360, FvH4_2g23480, FvH4_2g30870, FvH4_7g20870, FvH4_3g17350, FvH4_7g25890, FvH4_7g17300, FvH4_4g23820, FvH4_4g29810, FvH4_5g10880, FvH4_5g14010, FvH4_1g08780, FvH4_1g08790, FvH4_6g34910, FvH4_6g34950, FvH4_2g15312, FvH4_2g26440, FvH4_2g26480, FvH4_7g00610, FvH4_5g33280

Identifier: PWY-6787
Pathway class: Flavonoid Biosynthesis
Evidence in the reference record: computational

Summary (from the reference record of this pathway):
Flavonoids are secondary metabolites formed from phenylpropanoid and fatty acid derivatives and have important functions, acting as UV-B protectors [PMID 11724379], attractors of pollinators and seed dispersers, insect feeding attractors, anti-feedants, signal molecules in legume-rhizobium bacteria interactions [PMID 3738520], and fungicides. Flavonoids have also received a lot of attention due to their effect of human health. In some plant species, flavonoids are required for fertility, but this is not the case in Arabidopsis [PMID 8672888]. Biosynthesis is thought to occur in the cytoplasm through enzymes that are associated with the endoplasmatic reticulum membranes [PMID 3321063] where the enzymes form a large, macromolecular complex [PMID 10536025]. The structure of the major flavonoids in Arabidopsis have recently been described [PMID 10514319]. Under greenhouse conditions, only kaempferol glycosides accumulate in Arabidopsis. With higher UV exposure, quercetin metabolites can be detected as well [PMID 10514319]. Most flavonoids accumulate in the vacuole, the cuticular wax and in the cell wall [PMID 10975502]. Flavonoids are secondary metabolites formed from phenylpropanoid and fatty acid derivatives and have important functions, acting as UV-B protectors [PMID 11724379], attractors of pollinators and seed dispersers, insect feeding attractors, anti-feedants, signal molecules in legume-rhizobium bacteria interactions [PMID 3738520], and fungicides. Flavonoids have also received a lot of attention due to their effect of human health. In some plant species, flavonoids are required for fertility, but this is not the case in Arabidopsis [PMID 8672888]. Biosynthesis is thought to occur in the cytoplasm through enzymes that are associated with the endoplasmic reticulum membranes [PMID 3321063] where the enzymes form a large, macromolecular complex [PMID 10536025]. The structure of the major flavonoids in Arabidopsis have recently been described [PMID 10514319]. Under greenhouse conditions, only kaempferol glycosides accumulate in Arabidopsis. With higher UV exposure, quercetin metabolites can be detected as well [PMID 10514319]. Most flavonoids accumulate in the vacuole, the cuticular wax and in the cell wall [PMID 10975502]. Flavonoids constitute a relatively diverse family of aromatic molecules that are derived from Phenylalanine and malonyl-coenzyme A (CoA; via the fatty acidic pathway). [PMID 11402179] There are six major subgroups found in most higher plants: the chalcones, flavones, flavonols, flavandiols, anthocyanins, and condensed tannins (proanthocyanidins); a seventh group, the aurones, are not ubiquitos. Isoflavonoids are found mostly in legumes but also in a small number of non-legume plants and another specialized form of flavonoids, the phlobaphenes (monomers: 3-deoxyanthocyanins), have been detected in only a few species so far. Stilbenes, closely related to flavonoids, are synthesized by yet another group of unrelated species. About this pathway Equisetum arvense L (horsetail) grows in moist areas of temperate regions. The shoot has high levels of silicate and has been traditionally used as a cleansing agent. It is also used for a wide range of medicinal uses as it has a number of secondary metabolites that are bioactive agents[PMID 21301385]. The infertile shoots posses high levels of flavonoids, caffeic esters and complex glucosides. The fertile portion or the sporophyte lacks flavonoids. The equisetum flavonoids were shown to have antioxidant, germination-inhibitory and hepatoprotective effects [PMID 20170379], [PMID 20011829]. The protoflavones; protoapigenin and protogenkwaninare are promising anticarcinogenic agents. This pathway shows the flavonoid biosynthesis in infertile shoots of horsetail. 2-oxoglutarate-dependent dioxygenases convert flavonones, like NAR or eriodictyol, to flavones, dihydroflavonols and flavonols. The expression of flavone synthase I was demonstrated for the first time to occur in a plant taxon outside of Apiaceae [PMID 21353683].
